Organism: Punica granatum
Source: MapMan bin assignment (PLAZA 5.0)

Genes assigned to this bin (3):
- PGR142G2975
- PGR119G0749
- PGR119G1982

MapMan bin: Vesicle trafficking > endocytic trafficking > Retromer-mediated protein recycling > Retromer complex > component VPS26
Identifier: 22.4.2.1.3
Parent bin: Vesicle trafficking > endocytic trafficking > Retromer-mediated protein recycling > Retromer complex
